A KEGG organism pathway
Organism: Butyrivibrio hungatei (Prokaryotes > Bacteria > Clostridia > Butyrivibrio)
Derived from the reference map by orthology, which does not show that the pathway is active here.

[Reaction sequence 1]
1. L-Glutamate => L-Glutamyl 5-phosphate. ATP + L-Glutamate <=> ADP + L-Glutamyl 5-phosphate (R00239, EC 2.7.2.11). Catalysed by glutamate 5-kinase: bhn_I1498.
2. L-Glutamyl 5-phosphate => L-Glutamate 5-semialdehyde. L-Glutamate 5-semialdehyde + Orthophosphate + NADP+ <=> L-Glutamyl 5-phosphate + NADPH + H+ (R03313, EC 1.2.1.41). Catalysed by glutamate-5-semialdehyde dehydrogenase: bhn_I1479.
3. L-Glutamate 5-semialdehyde <=> (S)-1-Pyrroline-5-carboxylate. L-Glutamate 5-semialdehyde <=> (S)-1-Pyrroline-5-carboxylate + H2O (R03314). Non-enzymatic.
4. (S)-1-Pyrroline-5-carboxylate <=> L-Proline. L-Proline + NADP+ <=> (S)-1-Pyrroline-5-carboxylate + NADPH + H+ (R01251, EC 1.5.1.2). Catalysed by pyrroline-5-carboxylate reductase: bhn_I0212.

[Reaction sequence 2 (genes listed for only part of it)]
1. L-Arginine => Agmatine. L-Arginine <=> Agmatine + CO2 (R00566, EC 4.1.1.19). Catalysed by arginine decarboxylase: bhn_I1113.
2. Agmatine => Putrescine. Reaction R01157. No gene is listed for this step.
3. New starting compound: S-Adenosyl-L-methionine => S-Adenosylmethioninamine. Reaction R00178. No gene is listed for this step.
4. S-Adenosylmethioninamine + Putrescine => Spermidine. S-Adenosylmethioninamine + Putrescine <=> 5'-Methylthioadenosine + Spermidine (R01920, EC 2.5.1.16). Catalysed by spermidine synthase: bhn_I1114.

[Further reactions]
* N4-Acetylaminobutanal => 4-Acetamidobutanoate. N4-Acetylaminobutanal + NAD+ + H2O <=> 4-Acetamidobutanoate + NADH + H+ (R05050, EC 1.2.1.3). Catalysed by aldehyde dehydrogenase (NAD+): bhn_I0665.
* (S)-1-Pyrroline-5-carboxylate <=> L-Proline. L-Proline + NAD+ <=> (S)-1-Pyrroline-5-carboxylate + NADH + H+ (R01248, EC 1.5.1.2). Catalysed by pyrroline-5-carboxylate reductase: bhn_I0212.
* Agmatine => N-Carbamoylputrescine. Agmatine + H2O <=> N-Carbamoylputrescine + Ammonia (R01416, EC 3.5.3.12). Catalysed by agmatine deiminase: bhn_I1121.
* N-Carbamoylputrescine => Putrescine. N-Carbamoylputrescine + H2O <=> Putrescine + CO2 + Ammonia (R01152, EC 3.5.1.53). Catalysed by N-carbamoylputrescine amidase: bhn_I1122.
* 4-Aminobutyraldehyde => 4-Aminobutanoate. 4-Aminobutyraldehyde + NADP+ + H2O <=> 4-Aminobutanoate + NADPH + H+ (R01986, EC 1.2.1.3). Catalysed by aldehyde dehydrogenase (NAD+): bhn_I0665.
* 4-Aminobutyraldehyde => 4-Aminobutanoate. 4-Aminobutyraldehyde + NAD+ + H2O <=> 4-Aminobutanoate + NADH + H+ (R02549, EC 1.2.1.3). Catalysed by aldehyde dehydrogenase (NAD+): bhn_I0665.
* Putrescine => N-Acetylputrescine. Acetyl-CoA + Putrescine <=> CoA + N-Acetylputrescine (R01154, EC 2.3.1.57). Catalysed by diamine N-acetyltransferase: bhn_I0433.
* N1-[(S)-3-amino-3-carboxypropyl]agmatine => N1-(3-Aminopropyl)agmatine. N1-[(S)-3-amino-3-carboxypropyl]agmatine <=> N1-(3-Aminopropyl)agmatine + CO2 (R13284, EC 4.1.1.127). Catalysed by carboxyaminopropylagmatine decarboxylase: bhn_I1120.
* L-1-Pyrroline-3-hydroxy-5-carboxylate => Hydroxyproline. Hydroxyproline + NAD+ <=> L-1-Pyrroline-3-hydroxy-5-carboxylate + NADH + H+ (R03291, EC 1.5.1.2). Catalysed by pyrroline-5-carboxylate reductase: bhn_I0212.
* L-1-Pyrroline-3-hydroxy-5-carboxylate => Hydroxyproline. Hydroxyproline + NADP+ <=> L-1-Pyrroline-3-hydroxy-5-carboxylate + NADPH + H+ (R03293, EC 1.5.1.2). Catalysed by pyrroline-5-carboxylate reductase: bhn_I0212.
* L-erythro-4-Hydroxyglutamate => (4R)-4-Hydroxy-2-oxoglutarate. L-erythro-4-Hydroxyglutamate + 2-Oxoglutarate <=> (4R)-4-Hydroxy-2-oxoglutarate + L-Glutamate (R05052, EC 2.6.1.1). Catalysed by aspartate aminotransferase: bhn_I2492.

This pathway is Arginine and proline metabolism - Butyrivibrio hungatei.
KEGG pathway bhu00330
Class: Metabolism > Amino acid metabolism

[Modules complete in this genome]
* Proline biosynthesis, glutamate => proline (M00015)
